Glycerol Metabolism (SMP0422484)

Organism: Bacteroides sp. D22
Category: Metabolite Pathway / Metabolic
Propagated by homology from SMP0000931

Description:
Glycerol metabolism starts with glycerol is introduced into the cytoplasm through a glycerol channel GlpF Glycerol is then phosphorylated through an ATP mediated glycerol kinase resulting in a Glycerol 3-phosphate. This compound can also be obtained through a glycerophosphodiester reacting with water through a glycerophosphoryl diester phosphodiesterase or it can also be introduced into the cytoplasm through a glycerol-3-phosphate:phosphate antiporter. Glycerol 3-phosphate is then metabolized into a dihydroxyacetone phosphate in both aerobic or anaerobic conditions. In anaerobic conditions the metabolism is done through the reaction of glycerol 3-phosphate with a menaquinone mediated by a glycerol-3-phosphate dehydrogenase protein complex. In aerobic conditions, the metabolism is done through the reaction of glycerol 3-phosphate with ubiquinone mediated by a glycerol-3-phosphate dehydrogenase [NAD(P]+]. Dihydroxyacetone phosphate is then introduced into the fructose metabolism by turning a dihydroxyacetone into an isomer through a triosephosphate isomerase resulting in a D-glyceraldehyde 3-phosphate which in turn reacts with a phosphate through a NAD dependent Glyceraldehyde 3-phosphate dehydrogenase resulting in a glyceric acid 1,3-biphosphate. This compound is desphosphorylated by a phosphoglycerate kinase resulting in a 3-phosphoglyceric acid.This compound in turn can either react with a 2,3-bisphosphoglycerate-independent phosphoglycerate mutase or a 2,3-bisphosphoglycerate-independent phosphoglycerate mutase resulting in a 2-phospho-D-glyceric acid. This compound interacts with an enolase resulting in a phosphoenolpyruvic acid and water. Phosphoenolpyruvic acid can react either through a AMP driven phosphoenoylpyruvate synthase or a ADP driven pyruvate kinase protein complex resulting in a pyruvic acid. Pyruvic acid reacts with CoA through a NAD driven pyruvate dehydrogenase complex resulting in a carbon dioxide and a Acetyl-CoA which gets incorporated into the TCA cycle pathway.

Reactions among these elements:
1. Dihydroxyacetone phosphate <=> D-Glyceraldehyde 3-phosphate; catalyst: Triosephosphate isomerase, triosephosphate isomerase
2. D-Glyceraldehyde 3-phosphate + NAD => Glyceric acid 1,3-biphosphate + Phosphate + NADH; catalyst: Glyceraldehyde-3-phosphate dehydrogenase
3. Glyceric acid 1,3-biphosphate + Adenosine diphosphate => Adenosine triphosphate + 3-Phosphoglyceric acid; catalyst: phosphoglycerate kinase
4. 3-Phosphoglyceric acid => 2-Phospho-D-glyceric acid; catalyst: 2,3-bisphosphoglycerate-independent phosphoglycerate mutase
5. 2-Phospho-D-glyceric acid => Phosphoenolpyruvic acid + Water; catalyst: enolase
6. Phosphoenolpyruvic acid + Adenosine diphosphate + Hydrogen Ion => Adenosine triphosphate + Pyruvic acid; catalyst: pyruvate kinase, Pyruvate kinase
7. Dihydroxyacetone phosphate + NADH + Hydrogen Ion <=> Glycerol 3-phosphate + NAD; catalyst: Glycerol-3-phosphate dehydrogenase
8. β-D-Glucose 6-phosphate <=> Fructose 6-phosphate; catalyst: Glucose-6-phosphate isomerase
9. Fructose 6-phosphate + Adenosine triphosphate => Fructose 1,6-bisphosphate + Hydrogen Ion + Adenosine diphosphate; catalyst: ATP-dependent 6-phosphofructokinase

Compounds and other labels in the diagram:
2-Phospho-D-glyceric acid; 3-Phosphoglyceric acid; Acetyl-CoA; a glycerophosphodiester; Alcohol; Calcium; D-Glyceraldehyde 3-phosphate; Dihydroxyacetone phosphate; Disulfide ; Fructose 1,6-bisphosphate; Fructose 6-phosphate; Glyceric acid 1,3-biphosphate; Glycerol; Glycerol 3-phosphate; Magnesium; Menaquinol 8; menaquinone-8; NAD; NADH; Phosphate; Phosphoenolpyruvic acid; Protein; Pyridine; Pyruvic acid; Ubiquinol-1; Ubiquinone-1; β-D-Glucose 6-phosphate